# Biosynthesis of vancomycin group antibiotics - Streptomyces camelliae
KEGG pathway scaj01055
Organism: Streptomyces camelliae (Prokaryotes > Bacteria > Actinomycetota > Streptomyces)
Projected from a reference pathway through KEGG orthologs, so not all of it need apply to this organism.
Class: Metabolism > Metabolism of terpenoids and polyketides

Reactions
  dTDP-glucose => dTDP-4-oxo-6-deoxy-D-glucose. dTDP-glucose <=> dTDP-4-oxo-6-deoxy-D-glucose + H2O (R06513, EC 4.2.1.46). Catalysed by dTDP-glucose 4,6-dehydratase: O1G22_19765, rfbB (O1G22_44135).
